Organism: Natranaerobius trueperi. Proteins placed by automatic annotation (unreviewed entries).

Member: purine-nucleoside phosphorylase (EC 2.4.2.1). Genes: CDO51_05350 (A0A226C0S9)
  a purine 2'-deoxy-D-ribonucleoside + phosphate = a purine nucleobase + 2-deoxy-alpha-D-ribose 1-phosphate [RHEA:36431]

Pathway: purine nucleoside salvage (purine metabolism) in Natranaerobius trueperi.
